Glycogen biosynthesis in Aulographum hederae CBS 113979

Class: Glycan biosynthesis. Proteins placed by automatic annotation (unreviewed entries).

Member: glycogen(starch) synthase (EC 2.4.1.11). Genes: K402DRAFT_221534 (A0A6G1GLA0)
  [(1->4)-alpha-D-glucosyl](n) + UDP-alpha-D-glucose = [(1->4)-alpha-D-glucosyl](n+1) + UDP + H(+) [RHEA:18549]
Other members. Genes: K402DRAFT_389502 (A0A6G1HBN9)
